Spermidine biosynthesis in Candidatus Hakubella thermalkaliphila

Class: Amine and polyamine biosynthesis. Proteins placed by automatic annotation (unreviewed entries).

Other members. Genes: HKBW3S34_02137 (A0A6V8PG33)
